Heparan sulfate biosynthesis in Agelaius phoeniceus

Class: Glycan metabolism. Proteins placed by automatic annotation (unreviewed entries).

Member: [heparan sulfate]-glucosamine N-sulfotransferase (EC 2.8.2.8). Genes: Ndst1 (AGEPHO_R03210, A0A7K7KDQ8)
  alpha-D-glucosaminyl-[heparan sulfate](n) + 3'-phosphoadenylyl sulfate = N-sulfo-alpha-D-glucosaminyl-[heparan sulfate](n) + adenosine 3',5'-bisphosphate + 2 H(+) [RHEA:21980]
Member: protein xylosyltransferase (EC 2.4.2.26). Genes: Xylt1 (AGEPHO_R10930, A0A7K7K5G4), Xylt2 (AGEPHO_R00536, A0A7K7K7V9)
  L-seryl-[protein] + UDP-alpha-D-xylose = 3-O-(beta-D-xylosyl)-L-seryl-[protein] + UDP + H(+) [RHEA:50192]
Other members. Genes: Ndst2 (AGEPHO_R13285, A0A7K7JCV7)
